4-amino-4-deoxy-alpha-L-arabinose undecaprenyl phosphate biosynthesis in Rahnella contaminans

Class: Glycolipid biosynthesis. Proteins placed by automatic annotation (unreviewed entries).

Sub-pathway: 4-amino-4-deoxy-alpha-L-arabinose undecaprenyl phosphate from UDP-4-deoxy-4-formamido-beta-L-arabinose and undecaprenyl phosphate
Step 1 of 2: undecaprenyl-phosphate 4-deoxy-4-formamido-L-arabinose transferase (EC 2.4.2.53). Genes: arnC (GW579_00215, A0A6M2AY34)
  UDP-4-deoxy-4-formamido-beta-L-arabinose + di-trans,octa-cis-undecaprenyl phosphate = 4-deoxy-4-formamido-alpha-L-arabinopyranosyl di-trans,octa-cis-undecaprenyl phosphate + UDP [RHEA:27722]
Step 2 of 2: 4-deoxy-4-formamido-L-arabinose-phosphoundecaprenol deformylase (EC 3.5.1.n3). Genes: arnD (GW579_00225, A0A6M2AZ69)
  4-deoxy-4-formamido-alpha-L-arabinopyranosyl di-trans,octa-cis-undecaprenyl phosphate + H2O = 4-amino-4-deoxy-alpha-L-arabinopyranosyl di-trans,octa-cis-undecaprenyl phosphate + formate [RHEA:27734]
